Organism: Pisum sativum
Source: MapMan bin assignment (PLAZA 5.0)

Genes assigned to this bin (1):
- Psat2g188080

MapMan bin: Protein modification > targeting peptide maturation > mitochondrion > IMP inner mitochondrial membrane signal peptidase heterodimer > component IMP2
Identifier: 18.11.2.1.2
Parent bin: Protein modification > targeting peptide maturation > mitochondrion > IMP inner mitochondrial membrane signal peptidase heterodimer
